A KEGG organism pathway
Organism: Montipora capricornis (leaf plate montipora) (Eukaryotes > Animals > other Eumetazoa > Cnidarians)
The steps and any description are KEGG's general ones. This genome's genes are matched to them by orthology.
Only part of this genome's gene assignments is listed here.

[Reactions]
* Phosphoenolpyruvate <=> 3-Phosphonopyruvate (R00661, EC 5.4.2.9). Catalysed by phosphoenolpyruvate phosphomutase: 138047524.
* 3-Phosphonopyruvate => Phosphonoacetaldehyde. 3-Phosphonopyruvate <=> Phosphonoacetaldehyde + CO2 (R04053, EC 4.1.1.82). Catalysed by phosphonopyruvate decarboxylase: 138018762.
* 2-Aminoethylphosphonate => CMP-2-aminoethylphosphonate. CTP + 2-Aminoethylphosphonate <=> Diphosphate + CMP-2-aminoethylphosphonate (R04247, EC 2.7.7.14). Catalysed by ethanolamine-phosphate cytidylyltransferase: 138047397.
* CMP-2-aminoethylphosphonate => Diacylglyceryl-2-aminoethylphosphonate. CMP-2-aminoethylphosphonate + 1,2-Diacyl-sn-glycerol <=> CMP + Diacylglyceryl-2-aminoethylphosphonate (R04920, EC 2.7.8.1). Catalysed by ethanolaminephosphotransferase: 138045258; choline/ethanolamine phosphotransferase: 138013986, 138014257, 138059407.
* N-Trimethyl-2-aminoethylphosphonate => CMP-N-trimethyl-2-aminoethylphosphonate. CTP + N-Trimethyl-2-aminoethylphosphonate <=> Diphosphate + CMP-N-trimethyl-2-aminoethylphosphonate (R02590, EC 2.7.7.15). Catalysed by choline-phosphate cytidylyltransferase: 138028360.
* CMP-N-trimethyl-2-aminoethylphosphonate => Diacylglyceryl-N-trimethyl-2-aminoethylphosphonate. CMP-N-trimethyl-2-aminoethylphosphonate + 1,2-Diacyl-sn-glycerol <=> CMP + Diacylglyceryl-N-trimethyl-2-aminoethylphosphonate (R04922, EC 2.7.8.2). Catalysed by choline/ethanolamine phosphotransferase: 138013986, 138014257, 138059407.

Name of this pathway: Phosphonate and phosphinate metabolism - Montipora capricornis (leaf plate montipora)
KEGG pathway mcaz00440
Class: Metabolism > Metabolism of other amino acids
